Formaldehyde assimilation via RuMP pathway in Paenibacillus herberti

Class: One-carbon metabolism. Proteins placed by automatic annotation (unreviewed entries).

Sub-pathway: D-fructose 6-phosphate from D-ribulose 5-phosphate and formaldehyde
Step 1 of 2: 3-hexulose-6-phosphate synthase (EC 4.1.2.43). Genes: hxlA (CGZ75_15935, A0A229NWX3)
  D-ribulose 5-phosphate + formaldehyde = D-arabino-hex-3-ulose 6-phosphate [RHEA:25201]
